NCR2
Organism: Macaca mulatta

Ligands in cell-cell communication lists:
- KMT2E: listed by ConnectomeDB2025; inferred from the human pair; PMID 23958951
- NID1: listed by ConnectomeDB2025; inferred from the human pair; PMID 30228939
- PCNA: listed by ConnectomeDB2025; inferred from the human pair; PMID 22021614